PpGpp biosynthesis in Terrilactibacillus tamarindi

Class: Purine metabolism. Proteins placed by automatic annotation (unreviewed entries).

Sub-pathway: ppGpp from GTP
Step 1 of 2: GTP diphosphokinase (EC 2.7.6.5). Genes: GMB86_10530 (A0A6N8CQX2)
  GTP + ATP = guanosine 3'-diphosphate 5'-triphosphate + AMP [RHEA:22088]

Not placed at a step:
Other members. Genes: GMB86_00950 (A0A6N8CL53)
